Cysteine and methionine metabolism - Streptococcus dentalis
KEGG pathway sden00270
Organism: Streptococcus dentalis (Prokaryotes > Bacteria > Bacilli > Streptococcus)
Derived from the reference map by orthology, which does not show that the pathway is active here.
Class: Metabolism > Amino acid metabolism

Methionine biosynthesis, aspartate => homoserine => methionine (module M00017, complete in this genome):
1. L-Aspartate => 4-Phospho-L-aspartate. ATP + L-Aspartate <=> ADP + 4-Phospho-L-aspartate (R00480, EC 2.7.2.4). Catalysed by aspartate kinase: SM121_09710.
2. 4-Phospho-L-aspartate => L-Aspartate 4-semialdehyde. L-Aspartate 4-semialdehyde + Orthophosphate + NADP+ <=> 4-Phospho-L-aspartate + NADPH + H+ (R02291, EC 1.2.1.11). Catalysed by aspartate-semialdehyde dehydrogenase: SM121_06685.
3. L-Aspartate 4-semialdehyde <=> L-Homoserine. L-Homoserine + NAD+ <=> L-Aspartate 4-semialdehyde + NADH + H+ (R01773, EC 1.1.1.3). Catalysed by homoserine dehydrogenase: SM121_05905. Alternatively: L-Homoserine + NADP+ <=> L-Aspartate 4-semialdehyde + NADPH + H+ (R01775, EC 1.1.1.3). Catalysed by homoserine dehydrogenase: SM121_05905.
4. L-Homoserine <=> O-Succinyl-L-homoserine. Succinyl-CoA + L-Homoserine <=> CoA + O-Succinyl-L-homoserine (R01777, EC 2.3.1.46). Catalysed by homoserine O-succinyltransferase/O-acetyltransferase: metA (SM121_05565).
5. O-Succinyl-L-homoserine => L-Cystathionine. O-Succinyl-L-homoserine + L-Cysteine <=> L-Cystathionine + Succinate (R03260, EC 2.5.1.48). Catalysed by cystathionine gamma-synthase: SM121_04410.
6. From the product of step 3: L-Homoserine => O-Phospho-L-homoserine. ATP + L-Homoserine <=> ADP + O-Phospho-L-homoserine (R01771, EC 2.7.1.39). Catalysed by homoserine kinase: thrB (SM121_05910).
7. O-Phospho-L-homoserine => L-Cystathionine. Reaction R13363. No gene is listed for this step.
8. L-Cystathionine => L-Homocysteine. L-Cystathionine + H2O <=> L-Homocysteine + Ammonia + Pyruvate (R01286, EC 4.4.1.13). Catalysed by cysteine-S-conjugate beta-lyase: SM121_04415.
9. L-Homocysteine => L-Methionine. 5-Methyltetrahydropteroyltri-L-glutamate + L-Homocysteine <=> Tetrahydropteroyltri-L-glutamate + L-Methionine (R04405, EC 2.1.1.14). Catalysed by 5-methyltetrahydropteroyltriglutamate--homocysteine methyltransferase: metE (SM121_03725).

Cysteine biosynthesis, serine => cysteine (module M00021, complete in this genome):
1. L-Serine <=> O-Acetyl-L-serine. L-Serine + Acetyl-CoA <=> O-Acetyl-L-serine + CoA (R00586, EC 2.3.1.30). Catalysed by serine O-acetyltransferase: cysE (SM121_00480).
2. O-Acetyl-L-serine + Hydrogen sulfide => L-Cysteine. O-Acetyl-L-serine + Hydrogen sulfide <=> L-Cysteine + Acetate (R00897, EC 2.5.1.47). Catalysed by cysteine synthase: cysK (SM121_09305).

Cysteine biosynthesis, methionine => cysteine (module M00609, partly present):
1. L-Methionine => S-Adenosyl-L-methionine. Orthophosphate + Diphosphate + S-Adenosyl-L-methionine <=> ATP + L-Methionine + H2O (R00177, EC 2.5.1.6). Catalysed by S-adenosylmethionine synthetase: metK (SM121_07775).
2. S-Adenosyl-L-methionine => S-Adenosyl-L-homocysteine. Reaction R10404. No gene is listed for this step.
3. S-Adenosyl-L-homocysteine => S-Ribosyl-L-homocysteine. S-Adenosyl-L-homocysteine + H2O <=> S-Ribosyl-L-homocysteine + Adenine (R00194, EC 3.2.2.9). Catalysed by adenosylhomocysteine nucleosidase: SM121_08555.
4. S-Ribosyl-L-homocysteine => L-Homocysteine. S-Ribosyl-L-homocysteine <=> (S)-4,5-Dihydroxypentane-2,3-dione + L-Homocysteine (R01291, EC 4.4.1.21). Catalysed by S-ribosylhomocysteine lyase: SM121_09380.
5. L-Homocysteine => L-Cystathionine. Reaction R10305. No gene is listed for this step.
6. L-Cystathionine <=> L-Cysteine. Reaction R01001. No gene is listed for this step.

Further reactions:
5'-Methylthioadenosine => 5-Methylthio-D-ribose. 5'-Methylthioadenosine + H2O <=> Adenine + 5-Methylthio-D-ribose (R01401, EC 3.2.2.9). Catalysed by adenosylhomocysteine nucleosidase: SM121_08555.
S-Adenosyl-L-methionine => S-Adenosyl-L-homocysteine. S-Adenosyl-L-methionine + DNA cytosine <=> S-Adenosyl-L-homocysteine + 5-Methylcytosine in DNA (R04858, EC 2.1.1.37). Catalysed by DNA (cytosine-5)-methyltransferase 1: SM121_09145.
L-Homoserine => O-Acetyl-L-homoserine. Acetyl-CoA + L-Homoserine <=> CoA + O-Acetyl-L-homoserine (R01776, EC 2.3.1.31). Catalysed by homoserine O-succinyltransferase/O-acetyltransferase: metA.
O-Acetyl-L-homoserine => L-Homocysteine. O-Acetyl-L-homoserine + Thiosulfate + Thioredoxin + H+ <=> L-Homocysteine + Sulfite + Thioredoxin disulfide + Acetate (R02026). Catalysed by cystathionine gamma-synthase: SM121_04410.
O-Acetyl-L-homoserine => L-Cystathionine. O-Acetyl-L-homoserine + L-Cysteine <=> L-Cystathionine + Acetate (R03217, EC 2.5.1.48). Catalysed by cystathionine gamma-synthase: SM121_04410.
O-Succinyl-L-homoserine => 2-Oxobutanoate. O-Succinyl-L-homoserine + H2O <=> 2-Oxobutanoate + Succinate + Ammonia (R00999, EC 2.5.1.48). Catalysed by cystathionine gamma-synthase: SM121_04410.
2-Oxobutanoate <=> (S)-2-Aminobutanoate. (S)-2-Aminobutanoate + 2-Oxoglutarate <=> 2-Oxobutanoate + L-Glutamate (R10991, EC 2.6.1.42). Catalysed by branched-chain amino acid aminotransferase: SM121_07185.
(S)-2-Aminobutanoate => gamma-L-Glutamyl-L-2-aminobutyrate. ATP + L-Glutamate + (S)-2-Aminobutanoate <=> ADP + Orthophosphate + gamma-L-Glutamyl-L-2-aminobutyrate (R10993, EC 6.3.2.2). Catalysed by glutamate---cysteine ligase: gshAB (SM121_05835).
O-Succinyl-L-homoserine => L-Homocysteine. O-Succinyl-L-homoserine + Hydrogen sulfide <=> L-Homocysteine + Succinate (R01288, EC 2.5.1.48). Catalysed by cystathionine gamma-synthase: SM121_04410.
L-Cysteine <=> Pyruvate. L-Cysteine + H2O <=> Hydrogen sulfide + Pyruvate + Ammonia (R00782, EC 4.4.1.13). Catalysed by cysteine-S-conjugate beta-lyase: SM121_04415.
Mercaptopyruvate => 3-Mercaptolactate. 3-Mercaptolactate + NAD+ <=> Mercaptopyruvate + NADH + H+ (R03104, EC 1.1.1.27). Catalysed by L-lactate dehydrogenase: SM121_07155, SM121_08680.
L-Cystine => Thiocysteine. L-Cystine + H2O <=> Pyruvate + Ammonia + Thiocysteine (R02408, EC 4.4.1.13). Catalysed by cysteine-S-conjugate beta-lyase: SM121_04415.
L-Serine => Dehydroalanine. L-Serine <=> Dehydroalanine + H2O (R00590, EC 4.3.1.17). Catalysed by L-serine dehydratase: sdaAA (SM121_02335), sdaAB (SM121_02340).
O-Phospho-L-serine => L-Cysteine. O-Phospho-L-serine + Hydrogen sulfide <=> L-Cysteine + Orthophosphate (R07274, EC 2.5.1.47). Catalysed by cysteine synthase: cysK.
L-Methionine S-oxide => L-Methionine. L-Methionine + Thioredoxin disulfide + H2O <=> L-Methionine S-oxide + Thioredoxin (R02025, EC 1.8.4.14). Catalysed by L-methionine (R)-S-oxide reductase: SM121_05635.

Modules complete in this genome:
Cysteine biosynthesis, serine => cysteine (M00021)
Methionine biosynthesis, aspartate => homoserine => methionine (M00017)
